Pathway: Propanoate metabolism - Rhodoferax antarcticus
KEGG pathway rac00640
Organism: Rhodoferax antarcticus (Prokaryotes > Bacteria > Betaproteobacteria > Rhodoferax)
Projected from a reference pathway through KEGG orthologs, so not all of it need apply to this organism.
Class: Metabolism > Carbohydrate metabolism

## Propanoyl-CoA metabolism, propanoyl-CoA => succinyl-CoA (module M00741, partly present)
1) Propanoyl-CoA => (S)-Methylmalonyl-CoA. ATP + Propanoyl-CoA + HCO3- <=> ADP + Orthophosphate + (S)-Methylmalonyl-CoA (R01859, EC 6.4.1.3). Catalysed by propionyl-CoA carboxylase alpha subunit: RA876_08760; propionyl-CoA carboxylase beta subunit: RA876_08755.
2) (S)-Methylmalonyl-CoA <=> (R)-Methylmalonyl-CoA. Reaction R02765. No gene is listed for this step.
3) (R)-Methylmalonyl-CoA <=> Succinyl-CoA (R00833, EC 5.4.99.2). Catalysed by methylmalonyl-CoA mutase: RA876_08745.

## Further reactions
Propanoyl-CoA <=> Propenoyl-CoA. Electron-transferring flavoprotein + Propanoyl-CoA <=> Reduced electron-transferring flavoprotein + Propenoyl-CoA (R04432, EC 1.3.8.1). Catalysed by butyryl-CoA dehydrogenase: RA876_04080.
Propenoyl-CoA <=> 3-Hydroxypropionyl-CoA. 3-Hydroxypropionyl-CoA <=> Propenoyl-CoA + H2O (R03045, EC 4.2.1.17). Catalysed by enoyl-CoA hydratase: RA876_04370.
3-Oxopropanoate => Acetyl-CoA. 3-Oxopropanoate + CoA + NAD+ <=> Acetyl-CoA + CO2 + NADH + H+ (R00705, EC 1.2.1.18, 1.2.1.27). Catalysed by malonate-semialdehyde dehydrogenase (acetylating) / methylmalonate-semialdehyde dehydrogenase: RA876_00145.
3-Oxopropanoate => Acetyl-CoA. 3-Oxopropanoate + CoA + NADP+ <=> Acetyl-CoA + CO2 + NADPH + H+ (R00706, EC 1.2.1.18). Catalysed by malonate-semialdehyde dehydrogenase (acetylating) / methylmalonate-semialdehyde dehydrogenase: RA876_00145.
(Z)-But-2-ene-1,2,3-tricarboxylate <=> (2S,3R)-3-Hydroxybutane-1,2,3-tricarboxylate. (2S,3R)-3-Hydroxybutane-1,2,3-tricarboxylate <=> (Z)-But-2-ene-1,2,3-tricarboxylate + H2O (R04425, EC 4.2.1.99). Catalysed by aconitate hydratase 2 / 2-methylisocitrate dehydratase: RA876_05290.
Propanoyl-CoA <=> Propionyladenylate. Propionyladenylate + CoA <=> AMP + Propanoyl-CoA (R00926, EC 6.2.1.1, 6.2.1.17). Catalysed by acetyl-CoA synthetase: RA876_06960; propionyl-CoA synthetase: RA876_10900.
Propionyladenylate <=> Propanoate. ATP + Propanoate <=> Diphosphate + Propionyladenylate (R01354, EC 6.2.1.1, 6.2.1.17). Catalysed by acetyl-CoA synthetase: RA876_06960; propionyl-CoA synthetase: RA876_10900.
Propanoyl-CoA => 2-Oxobutanoate. 2 Oxidized ferredoxin + 2-Oxobutanoate + CoA <=> 2 Reduced ferredoxin + Propanoyl-CoA + CO2 + 2 H+ (R01199, EC 1.2.7.1). Catalysed by pyruvate ferredoxin oxidoreductase alpha subunit: porA (RA876_08615); pyruvate ferredoxin oxidoreductase beta subunit: RA876_08620; pyruvate ferredoxin oxidoreductase gamma subunit: RA876_08610.
Propanoyl phosphate <=> Propanoyl-CoA. Propanoyl-CoA + Orthophosphate <=> Propanoyl phosphate + CoA (R00921, EC 2.3.1.8). Catalysed by phosphate acetyltransferase: RA876_05655; phosphate acetyltransferase: RA876_13785.
Thiamin diphosphate + 2-Oxobutanoate => 2-(alpha-Hydroxypropyl)thiamine diphosphate. 2-Oxobutanoate + Thiamin diphosphate <=> 2-(alpha-Hydroxypropyl)thiamine diphosphate + CO2 (R10996, EC 1.2.4.4). Catalysed by 2-oxoisovalerate dehydrogenase E1 component subunit alpha: RA876_05445; 2-oxoisovalerate dehydrogenase E1 component subunit beta: RA876_05440.
2-(alpha-Hydroxypropyl)thiamine diphosphate + Enzyme N6-(lipoyl)lysine <=> Enzyme N6-(S-propyldihydrolipoyl)lysine + Thiamin diphosphate (R10997, EC 1.2.4.4). Catalysed by 2-oxoisovalerate dehydrogenase E1 component subunit alpha: RA876_05445; 2-oxoisovalerate dehydrogenase E1 component subunit beta: RA876_05440.
Enzyme N6-(S-propyldihydrolipoyl)lysine => Enzyme N6-(dihydrolipoyl)lysine + Propanoyl-CoA. Propanoyl-CoA + Enzyme N6-(dihydrolipoyl)lysine <=> CoA + Enzyme N6-(S-propyldihydrolipoyl)lysine (R10998, EC 2.3.1.168). Catalysed by 2-oxoisovalerate dehydrogenase E2 component (dihydrolipoyl transacylase): RA876_05435.
Enzyme N6-(dihydrolipoyl)lysine => Enzyme N6-(lipoyl)lysine. Enzyme N6-(dihydrolipoyl)lysine + NAD+ <=> Enzyme N6-(lipoyl)lysine + NADH + H+ (R07618, EC 1.8.1.4). Catalysed by dihydrolipoyl dehydrogenase: RA876_07710, RA876_10330, RA876_10885.
Propanoate <=> Propanoyl-CoA. Acetyl-CoA + Propanoate <=> Acetate + Propanoyl-CoA (R00928, EC 2.8.3.1). Catalysed by propionate CoA-transferase: RA876_17565.
Propanoate <=> Propanoyl phosphate. ATP + Propanoate <=> ADP + Propanoyl phosphate (R01353, EC 2.7.2.1). Catalysed by acetate kinase: RA876_05660.
3-Oxopropanoate <=> beta-Alanine. L-Alanine + 3-Oxopropanoate <=> Pyruvate + beta-Alanine (R00907, EC 2.6.1.18). Catalysed by beta-alanine--pyruvate transaminase: RA876_00140.
Acetyl-CoA => Malonyl-CoA. ATP + Acetyl-CoA + HCO3- <=> ADP + Orthophosphate + Malonyl-CoA (R00742, EC 6.4.1.2). Catalysed by acetyl-CoA carboxylase, biotin carboxylase subunit: RA876_04260; acetyl-CoA carboxylase carboxyl transferase subunit alpha: RA876_11790; acetyl-CoA carboxylase carboxyl transferase subunit beta: RA876_05185; acetyl-CoA carboxylase biotin carboxyl carrier protein: RA876_04255.
(S)-Methylmalonate semialdehyde => Propanoyl-CoA. (S)-Methylmalonate semialdehyde + CoA + NAD+ <=> Propanoyl-CoA + CO2 + NADH + H+ (R00935, EC 1.2.1.27). Catalysed by malonate-semialdehyde dehydrogenase (acetylating) / methylmalonate-semialdehyde dehydrogenase: RA876_00145.
Succinate <=> Succinyl-CoA. ATP + Succinate + CoA <=> ADP + Orthophosphate + Succinyl-CoA (R00405, EC 6.2.1.5). Catalysed by succinyl-CoA synthetase alpha subunit: RA876_01625; succinyl-CoA synthetase beta subunit: RA876_01620.
2-Hydroxybutanoic acid <=> 2-Oxobutanoate. 2-Hydroxybutanoic acid + NAD+ <=> 2-Oxobutanoate + NADH + H+ (R01000, EC 1.1.1.27). Catalysed by L-lactate dehydrogenase: RA876_11050.
(S)-Lactate <=> Lactoyl-CoA. Lactoyl-CoA + Propanoate <=> (S)-Lactate + Propanoyl-CoA (R01449, EC 2.8.3.1). Catalysed by propionate CoA-transferase: RA876_17565.

## Compounds on the reference map, across all species
Acetyl-CoA; Succinate; Thiamin diphosphate; Malonyl-CoA; Succinyl-CoA; beta-Alanine; Propanoyl-CoA; 2-Oxobutanoate; Glycerone phosphate; Propanoate; (S)-Lactate; 3-Oxopropanoate; (S)-Lactaldehyde; Propanal; Acrylic acid; Methylglyoxal; Propane-1,2-diol; (S)-Methylmalonyl-CoA; Propynoate; Lactoyl-CoA; Propenoyl-CoA; 3-Hydroxypropanoate; (R)-Methylmalonyl-CoA; Methylmalonate; 2-Methylcitrate; beta-Alanyl-CoA; Propanoyl phosphate; (Z)-But-2-ene-1,2,3-tricarboxylate; (2S,3R)-3-Hydroxybutane-1,2,3-tricarboxylate; Hydroxyacetone; 3-Hydroxypropionyl-CoA; Propane-1-ol; Propionyladenylate; 2-Hydroxybutanoic acid; 3-Oxopropionyl-CoA; (S)-Methylmalonate semialdehyde; Enzyme N6-(lipoyl)lysine; Enzyme N6-(dihydrolipoyl)lysine; 2-(alpha-Hydroxypropyl)thiamine diphosphate; Enzyme N6-(S-propyldihydrolipoyl)lysine; 2-Methyl-trans-aconitate

## Related pathways
Glycolysis / Gluconeogenesis; Citrate cycle (TCA cycle); Glycine, serine and threonine metabolism; Cysteine and methionine metabolism; Valine, leucine and isoleucine degradation; beta-Alanine metabolism; Pyruvate metabolism; C5-Branched dibasic acid metabolism; Pantothenate and CoA biosynthesis
